L-ornithine biosynthesis I

Organism: Fragaria vesca subsp. Vesca
Source: Fvesca_vescaCyc enzyme list, placed on PMN pathways by enzyme name (computationally predicted pathway/genome database)

Steps:
1. acetyl-CoA + L-glutamate => N-acetyl-L-glutamate + coenzyme A + H+ (EC 2.3.1.1; N-ACETYLTRANSFER-RXN)
   enzyme: N-acetylglutamate synthase, encoded by FvH4_7g16532, FvH4_7g16533, FvH4_1g17420, FvH4_1g17820, FvH4_1g17830, FvH4_6g14300
2. N-acetyl-L-glutamate + ATP => N-acetylglutamyl-phosphate + ADP (EC 2.7.2.8; ACETYLGLUTKIN-RXN)
   enzyme: acetylglutamate kinase, encoded by FvH4_2g30500
3. H+ + N-acetylglutamyl-phosphate + NADPH => N-acetyl-L-glutamate 5-semialdehyde + NADP+ + phosphate (EC 1.2.1.38; N-ACETYLGLUTPREDUCT-RXN)
   enzyme: N-acetylglutamylphosphate reductase, encoded by FvH4_2g07021
4. L-glutamate + N-acetyl-L-glutamate 5-semialdehyde <=> N-acetyl-L-ornithine + 2-oxoglutarate (EC 2.6.1.11; ACETYLORNTRANSAM-RXN)
   enzyme: N-acetylornithine aminotransferase, encoded by FvH4_3g15500, FvH4_6g29020
5. N-acetyl-L-ornithine + H2O => L-ornithine + acetate (EC 3.5.1.16; ACETYLORNDEACET-RXN)
   enzyme: acetylornithine deacetylase, encoded by FvH4_5g21890

Genes (11): FvH4_7g16532, FvH4_7g16533, FvH4_1g17420, FvH4_1g17820, FvH4_1g17830, FvH4_6g14300, FvH4_2g30500, FvH4_2g07021, FvH4_3g15500, FvH4_6g29020, FvH4_5g21890

Identifier: GLUTORN-PWY
Pathway class: L-Ornithine Biosynthesis
Part of: L-arginine biosynthesis I (via L-ornithine)
Evidence in the reference record: experimental

Summary (from the reference record of this pathway):
The non-protein amino acid ornithine is an important precursor involved in the biosynthesis of several compounds including arginine and proline, and polyamines. In plants ornithine is believed to be synthesized from glutamate via acetylated intermediates [PMID 16122935]. Two alternative routes have been proposed, the liner pathway (depicted here), and the cyclic pathway (arginine biosynthesis II (acetyl cycle)). In the linear pathway, acetylornithine deacetylase (NAOD) is required for releasing ornithine from acetylornithine in the last step. NAOD activity has not been reported in plants however putative acetylornithine deacetlyase coding genes exist in plants [PMID 16122935].
